Pentose phosphate pathway - Kribbella qitaiheensis
KEGG pathway kqi00030
Organism: Kribbella qitaiheensis (Prokaryotes > Bacteria > Actinomycetota > Kribbella)
Genes are placed on KEGG's reference pathway by orthology. The organism may not use every step.
Class: Metabolism > Carbohydrate metabolism

## Pentose phosphate pathway, oxidative phase, glucose-6P => ribulose-5P (module M00006, complete in this genome)
(1) beta-D-Glucose 6-phosphate => D-Glucono-1,5-lactone 6-phosphate. beta-D-Glucose 6-phosphate + NADP+ <=> D-Glucono-1,5-lactone 6-phosphate + NADPH + H+ (R02736, EC 1.1.1.363, 1.1.1.49). Catalysed by glucose-6-phosphate 1-dehydrogenase: F1D05_03355. Alternatively: beta-D-Glucose 6-phosphate + NAD+ <=> D-Glucono-1,5-lactone 6-phosphate + NADH + H+ (R10907, EC 1.1.1.363). Catalysed by glucose-6-phosphate 1-dehydrogenase: F1D05_03355.
(2) D-Glucono-1,5-lactone 6-phosphate => 6-Phospho-D-gluconate. D-Glucono-1,5-lactone 6-phosphate + H2O <=> 6-Phospho-D-gluconate (R02035, EC 3.1.1.31). Catalysed by 6-phosphogluconolactonase: F1D05_15815, F1D05_32875.
(3) 6-Phospho-D-gluconate => D-Ribulose 5-phosphate. 6-Phospho-D-gluconate + NADP+ <=> D-Ribulose 5-phosphate + CO2 + NADPH + H+ (R01528, EC 1.1.1.44). Catalysed by 6-phosphogluconate dehydrogenase: gnd (F1D05_20615), gndA (F1D05_29150). Alternatively: 6-Phospho-D-gluconate + NAD+ <=> D-Ribulose 5-phosphate + CO2 + NADH + H+ (R10221, EC 1.1.1.343). Catalysed by 6-phosphogluconate dehydrogenase: gnd, gndA.

## Pentose phosphate pathway (Pentose phosphate cycle) (module M00004, partly present)
(1) beta-D-Glucose 6-phosphate => D-Glucono-1,5-lactone 6-phosphate. Reaction R02736 (F1D05_03355), as in step 1 of module M00006. Alternatively: Reaction R10907 (F1D05_03355), as in step 1 of module M00006.
(2) D-Glucono-1,5-lactone 6-phosphate => 6-Phospho-D-gluconate. Reaction R02035 (F1D05_15815, F1D05_32875), as in step 2 of module M00006.
(3) 6-Phospho-D-gluconate => D-Ribulose 5-phosphate. Reaction R01528 (gnd, gndA), as in step 3 of module M00006. Alternatively: Reaction R10221 (gnd, gndA), as in step 3 of module M00006.
(4) D-Ribulose 5-phosphate <=> D-Xylulose 5-phosphate (R01529, EC 5.1.3.1). Catalysed by ribulose-phosphate 3-epimerase: rpe (F1D05_08570).
(5) From the product of step 3: D-Ribulose 5-phosphate <=> D-Ribose 5-phosphate. D-Ribose 5-phosphate <=> D-Ribulose 5-phosphate (R01056, EC 5.3.1.6). Catalysed by ribose 5-phosphate isomerase B: F1D05_31180.
(6) D-Ribose 5-phosphate + D-Xylulose 5-phosphate <=> Sedoheptulose 7-phosphate + D-Glyceraldehyde 3-phosphate. Reaction R01641. No gene is listed for this step.
(7) Sedoheptulose 7-phosphate + D-Glyceraldehyde 3-phosphate <=> D-Erythrose 4-phosphate + D-Fructose 6-phosphate. Reaction R08575. No gene is listed for this step.
(8) D-Erythrose 4-phosphate + D-Xylulose 5-phosphate <=> D-Fructose 6-phosphate + D-Glyceraldehyde 3-phosphate. Reaction R01067. No gene is listed for this step.
(9) D-Fructose 6-phosphate <=> alpha-D-Glucose 6-phosphate. alpha-D-Glucose 6-phosphate <=> D-Fructose 6-phosphate (R13199, EC 5.3.1.9). Catalysed by glucose-6-phosphate isomerase: F1D05_03360.
(10) alpha-D-Glucose 6-phosphate <=> beta-D-Glucose 6-phosphate (R02739, EC 5.3.1.9). Catalysed by glucose-6-phosphate isomerase: F1D05_03360.

## Further reactions
  D-Fructose 1,6-bisphosphate <=> D-Glyceraldehyde 3-phosphate. D-Fructose 1,6-bisphosphate <=> Glycerone phosphate + D-Glyceraldehyde 3-phosphate (R01068, EC 4.1.2.13). Catalysed by fructose-bisphosphate aldolase, class II: F1D05_13950, fbaA (F1D05_18410).
  2-Dehydro-3-deoxy-6-phospho-D-gluconate <=> D-Glyceraldehyde 3-phosphate + Pyruvate (R05605, EC 4.1.2.14). Catalysed by 2-dehydro-3-deoxyphosphogluconate aldolase / (4S)-4-hydroxy-2-oxoglutarate aldolase: F1D05_09340, F1D05_15475.
  D-Ribose 5-phosphate <=> 5-Phospho-alpha-D-ribose 1-diphosphate. ATP + D-Ribose 5-phosphate <=> AMP + 5-Phospho-alpha-D-ribose 1-diphosphate (R01049, EC 2.7.6.1). Catalysed by ribose-phosphate pyrophosphokinase: F1D05_12790, F1D05_34630.
  2-Dehydro-3-deoxy-D-gluconate => 2-Dehydro-3-deoxy-6-phospho-D-gluconate. ATP + 2-Dehydro-3-deoxy-D-gluconate <=> ADP + 2-Dehydro-3-deoxy-6-phospho-D-gluconate (R01541, EC 2.7.1.45). Catalysed by 2-dehydro-3-deoxygluconokinase: F1D05_09345, F1D05_15460, F1D05_34165.
  D-Xylulose 5-phosphate => D-Glyceraldehyde 3-phosphate. D-Xylulose 5-phosphate + Orthophosphate <=> Acetyl phosphate + D-Glyceraldehyde 3-phosphate + H2O (R01621, EC 4.1.2.9). Catalysed by xylulose-5-phosphate/fructose-6-phosphate phosphoketolase: F1D05_02370, F1D05_09815.
  D-Fructose 6-phosphate <=> D-Fructose 1,6-bisphosphate. Diphosphate + D-Fructose 6-phosphate <=> Orthophosphate + D-Fructose 1,6-bisphosphate (R00764, EC 2.7.1.90). Catalysed by diphosphate-dependent phosphofructokinase: F1D05_19340.
  alpha-D-Glucose 6-phosphate <=> beta-D-Fructose 6-phosphate (R02740, EC 5.3.1.9). Catalysed by glucose-6-phosphate isomerase: F1D05_03360.
  D-Gluconic acid => 6-Phospho-D-gluconate. ATP + D-Gluconic acid <=> ADP + 6-Phospho-D-gluconate (R01737, EC 2.7.1.12). Catalysed by gluconokinase: F1D05_25920.
  D-Glucono-1,5-lactone => D-Gluconic acid. D-Glucono-1,5-lactone + H2O <=> D-Gluconic acid (R01519, EC 3.1.1.17). Catalysed by gluconolactonase: F1D05_26935, F1D05_26940.
  D-Ribose <=> D-Ribose 5-phosphate. ATP + D-Ribose <=> ADP + D-Ribose 5-phosphate (R01051, EC 2.7.1.15). Catalysed by ribokinase: F1D05_11835, F1D05_36525, F1D05_36530, F1D05_37975.
  alpha-D-Ribose 1-phosphate <=> D-Ribose 5-phosphate (R01057, EC 5.4.2.2). Catalysed by phosphoglucomutase: F1D05_37885.
  2-Deoxy-D-ribose 5-phosphate <=> D-Glyceraldehyde 3-phosphate. 2-Deoxy-D-ribose 5-phosphate <=> D-Glyceraldehyde 3-phosphate + Acetaldehyde (R01066, EC 4.1.2.4). Catalysed by deoxyribose-phosphate aldolase: deoC (F1D05_26735).
  Deoxyribose <=> 2-Deoxy-D-ribose 5-phosphate. 2-Deoxy-D-ribose 5-phosphate + ADP <=> Deoxyribose + ATP (R02750, EC 2.7.1.15). Catalysed by ribokinase: F1D05_11835, F1D05_36525, F1D05_36530, F1D05_37975.

## Other genes on the map
  F1D05_29080: glucose 1-dehydrogenase [K22969; EC 1.1.1.47]

## Modules complete in this genome
  Glucuronate degradation, glucuronate => pyruvate + glyceraldehyde-3P (M00061)
  PRPP biosynthesis, ribose-5P => PRPP (M00005)
  Pentose phosphate pathway, oxidative phase, glucose-6P => ribulose-5P (M00006)
